A KEGG organism pathway
Organism: Anaerococcus vaginalis (Prokaryotes > Bacteria > other Bacillota > Anaerococcus)
Projected from a reference pathway through KEGG orthologs, so not all of it need apply to this organism.

## Reactions
- L-Tyrosine => L-Tyrosyl-tRNA(Tyr). ATP + L-Tyrosine + tRNA(Tyr) <=> AMP + Diphosphate + L-Tyrosyl-tRNA(Tyr) (R02918, EC 6.1.1.1). Catalysed by tyrosyl-tRNA synthetase: I6H45_08055.
- L-Alanine => L-Alanyl-tRNA. ATP + L-Alanine + tRNA(Ala) <=> AMP + Diphosphate + L-Alanyl-tRNA (R03038, EC 6.1.1.7). Catalysed by alanyl-tRNA synthetase: alaS (I6H45_04795).
- L-Arginine => L-Arginyl-tRNA(Arg). ATP + L-Arginine + tRNA(Arg) <=> AMP + Diphosphate + L-Arginyl-tRNA(Arg) (R03646, EC 6.1.1.19). Catalysed by arginyl-tRNA synthetase: argS (I6H45_06735).
- L-Asparagine => L-Asparaginyl-tRNA(Asn). ATP + L-Asparagine + tRNA(Asn) <=> AMP + Diphosphate + L-Asparaginyl-tRNA(Asn) (R03648, EC 6.1.1.22). Catalysed by asparaginyl-tRNA synthetase: asnS (I6H45_06055).
- L-Asparaginyl-tRNA(Asn) => L-Aspartyl-tRNA(Asn). L-Asparaginyl-tRNA(Asn) + L-Glutamate + Orthophosphate + ADP <=> L-Aspartyl-tRNA(Asn) + L-Glutamine + ATP + H2O (R04212, EC 6.3.5.6). Catalysed by aspartyl-tRNA(Asn)/glutamyl-tRNA(Gln) amidotransferase subunit A: gatA (I6H45_05040); aspartyl-tRNA(Asn)/glutamyl-tRNA(Gln) amidotransferase subunit B: gatB (I6H45_05035); aspartyl-tRNA(Asn)/glutamyl-tRNA(Gln) amidotransferase subunit C: gatC (I6H45_05045).
- L-Cysteine => L-Cysteinyl-tRNA(Cys). ATP + L-Cysteine + tRNA(Cys) <=> AMP + Diphosphate + L-Cysteinyl-tRNA(Cys) (R03650, EC 6.1.1.16). Catalysed by cysteinyl-tRNA synthetase: I6H45_00610.
- L-Glutamate => L-Glutamyl-tRNA(Gln). ATP + L-Glutamate + tRNA(Gln) <=> AMP + Diphosphate + L-Glutamyl-tRNA(Gln) (R03651, EC 6.1.1.24). Catalysed by nondiscriminating glutamyl-tRNA synthetase: I6H45_00605.
- Glutaminyl-tRNA => L-Glutamyl-tRNA(Gln). Glutaminyl-tRNA + L-Glutamate + Orthophosphate + ADP <=> L-Glutamyl-tRNA(Gln) + L-Glutamine + ATP + H2O (R03905, EC 6.3.5.7). Catalysed by aspartyl-tRNA(Asn)/glutamyl-tRNA(Gln) amidotransferase subunit A: gatA; aspartyl-tRNA(Asn)/glutamyl-tRNA(Gln) amidotransferase subunit B: gatB; aspartyl-tRNA(Asn)/glutamyl-tRNA(Gln) amidotransferase subunit C: gatC.
- Glycine => Glycyl-tRNA(Gly). ATP + Glycine + tRNA(Gly) <=> AMP + Diphosphate + Glycyl-tRNA(Gly) (R03654, EC 6.1.1.14). Catalysed by glycyl-tRNA synthetase alpha chain: glyQ (I6H45_07195); glycyl-tRNA synthetase beta chain: I6H45_07190.
- L-Histidine => L-Histidyl-tRNA(His). ATP + L-Histidine + tRNA(His) <=> AMP + Diphosphate + L-Histidyl-tRNA(His) (R03655, EC 6.1.1.21). Catalysed by histidyl-tRNA synthetase: I6H45_02210.
- L-Isoleucine => L-Isoleucyl-tRNA(Ile). ATP + L-Isoleucine + tRNA(Ile) <=> AMP + Diphosphate + L-Isoleucyl-tRNA(Ile) (R03656, EC 6.1.1.5). Catalysed by isoleucyl-tRNA synthetase: I6H45_07940.
- L-Leucine => L-Leucyl-tRNA. ATP + L-Leucine + tRNA(Leu) <=> AMP + Diphosphate + L-Leucyl-tRNA (R03657, EC 6.1.1.4). Catalysed by leucyl-tRNA synthetase: I6H45_06050.
- L-Lysine => L-Lysyl-tRNA. ATP + L-Lysine + tRNA(Lys) <=> AMP + Diphosphate + L-Lysyl-tRNA (R03658, EC 6.1.1.6). Catalysed by lysyl-tRNA synthetase, class II: lysS (I6H45_02760).
- L-Methionine => L-Methionyl-tRNA. ATP + L-Methionine + tRNA(Met) <=> AMP + Diphosphate + L-Methionyl-tRNA (R03659, EC 6.1.1.10). Catalysed by methionyl-tRNA synthetase: metG (I6H45_08045).
- L-Methionyl-tRNA + 10-Formyltetrahydrofolate <=> Tetrahydrofolate + N-Formylmethionyl-tRNA (R03940, EC 2.1.2.9). Catalysed by methionyl-tRNA formyltransferase: I6H45_03715.
- L-Phenylalanine => L-Phenylalanyl-tRNA(Phe). ATP + L-Phenylalanine + tRNA(Phe) <=> AMP + Diphosphate + L-Phenylalanyl-tRNA(Phe) (R03660, EC 6.1.1.20). Catalysed by phenylalanyl-tRNA synthetase alpha chain: pheS (I6H45_06760); phenylalanyl-tRNA synthetase beta chain: I6H45_06755.
- L-Proline => L-Prolyl-tRNA(Pro). ATP + L-Proline + tRNA(Pro) <=> AMP + Diphosphate + L-Prolyl-tRNA(Pro) (R03661, EC 6.1.1.15). Catalysed by prolyl-tRNA synthetase: I6H45_05960.
- L-Serine => L-Seryl-tRNA(Ser). ATP + L-Serine + tRNA(Ser) <=> AMP + Diphosphate + L-Seryl-tRNA(Ser) (R03662, EC 6.1.1.11). Catalysed by seryl-tRNA synthetase: serS (I6H45_06375).
- L-Threonine => L-Threonyl-tRNA(Thr). ATP + L-Threonine + tRNA(Thr) <=> AMP + Diphosphate + L-Threonyl-tRNA(Thr) (R03663, EC 6.1.1.3). Catalysed by threonyl-tRNA synthetase: thrS (I6H45_08410).
- L-Tryptophan => L-Tryptophanyl-tRNA(Trp). ATP + L-Tryptophan + tRNA(Trp) <=> AMP + Diphosphate + L-Tryptophanyl-tRNA(Trp) (R03664, EC 6.1.1.2). Catalysed by tryptophanyl-tRNA synthetase: trpS (I6H45_06315).
- L-Valine => L-Valyl-tRNA(Val). ATP + L-Valine + tRNA(Val) <=> AMP + Diphosphate + L-Valyl-tRNA(Val) (R03665, EC 6.1.1.9). Catalysed by valyl-tRNA synthetase: I6H45_06270.
- L-Aspartate => L-Aspartyl-tRNA(Asp). tRNA(Asp) + L-Aspartate + ATP <=> L-Aspartyl-tRNA(Asp) + Diphosphate + AMP (R05577, EC 6.1.1.12). Catalysed by aspartyl-tRNA synthetase: aspS (I6H45_04680).
- L-Glutamate => L-Glutamyl-tRNA(Glu). tRNA(Glu) + L-Glutamate + ATP <=> L-Glutamyl-tRNA(Glu) + Diphosphate + AMP (R05578, EC 6.1.1.24). Catalysed by nondiscriminating glutamyl-tRNA synthetase: I6H45_00605.
- L-Serine => L-Seryl-tRNA(Sec). ATP + L-Serine + tRNA(Sec) <=> AMP + Diphosphate + L-Seryl-tRNA(Sec) (R08218, EC 6.1.1.11). Catalysed by seryl-tRNA synthetase: serS.

## Other genes on the map
- I6H45_00860: tRNA-Ala [K14218]
- I6H45_06710: tRNA-Ala [K14218]
- I6H45_00920: tRNA-Arg [K14219]
- I6H45_06635: tRNA-Arg [K14219]
- I6H45_06640: tRNA-Arg [K14219]
- I6H45_06645: tRNA-Arg [K14219]
- I6H45_00875: tRNA-Asn [K14220]
- I6H45_06695: tRNA-Asn [K14220]
- I6H45_02200: tRNA-Cys [K14222]
- I6H45_00925: tRNA-Gln [K14223]
- I6H45_00890: tRNA-Glu [K14224]
- I6H45_06675: tRNA-Glu [K14224]
- I6H45_02195: tRNA-Gly [K14225]
- I6H45_06655: tRNA-Gly [K14225]
- I6H45_00915: tRNA-Gly [K14225]
- I6H45_06650: tRNA-Gly [K14225]
- I6H45_00960: tRNA-Ile [K14227]
- I6H45_00880: tRNA-Leu [K14228]
- I6H45_05630: tRNA-Lys [K14229]
- I6H45_00930: tRNA-Lys [K14229]
- I6H45_00935: tRNA-Lys [K14229]
- I6H45_00885: tRNA-Met [K14230]
- I6H45_06690: tRNA-Met [K14230]
- I6H45_00965: tRNA-Ile [K14230]
- I6H45_06685: tRNA-Met [K14230]
- I6H45_00950: tRNA-Phe [K14231]
- I6H45_02190: tRNA-Phe [K14231]
- I6H45_01315: tRNA-Pro [K14232]
- I6H45_00945: tRNA-Ser [K14233]
- I6H45_05505: tRNA-Thr [K14234]
- I6H45_00905: tRNA-Thr [K14234]
- I6H45_06660: tRNA-Thr [K14234]
- I6H45_00955: tRNA-Trp [K14235]
- I6H45_00910: tRNA-Tyr [K14236]
- I6H45_00895: tRNA-Val [K14237]
- I6H45_06670: tRNA-Val [K14237]

Name of this pathway: Aminoacyl-tRNA biosynthesis - Anaerococcus vaginalis
KEGG pathway avg00970
Class: Genetic Information Processing > Translation
